MapMan bin: RNA processing > organelle machinery > pre-mRNA splicing > mitochondrial RNA splicing > splicing factor (RUG3)
Species: Salvia bowleyana
Database: MapMan bin assignment (PLAZA 5.0)
Identifier: 16.11.4.2.2
Parent bin: RNA processing > organelle machinery > pre-mRNA splicing > mitochondrial RNA splicing

Genes assigned to this bin (2):
- SalBow1G1916
- SalBow3G2186
